Path2Models BMID000000140898: Reactions with no subsystem (part 7 of 7)
Organism: Anabaena variabilis (strain ATCC 29413 / PCC 7937)
837 reactions and 892 genes.

720. MNXR63889_i
   H(+) + ADP + 3-(3-sn-phosphatidyl)-sn-glycerol 1-phosphate <-> ATP + sn-glycerol 3-phosphate(2-)  (intracellular)
   Genes: MetaCyc_GCY3_1035_MONOMER or MetaCyc_GCY3_4833_MONOMER

721. MNXR61487_i, EC 2.1.1.63
   a DNA containing 6-O-methylguanine + peptidyl-cysteine <-> DNA (without 6-O-methylguanine) + a protein-S-methyl-L-cysteine  (intracellular)
   Genes: MetaCyc_GCY3_2305_MONOMER

722. RXN-13421.c, EC 1.14.99.36
   H2O + beta-carotene 15,15' epoxide <-> 15,15'-dihydroxy-beta-carotene  (intracellular)
   Genes: MetaCyc_GCY3_1250_MONOMER or MetaCyc_GCY3_2070_MONOMER or MetaCyc_GCY3_2191_MONOMER or MetaCyc_GCY3_3756_MONOMER
   KEGG R10084

723. MNXR23659_i, EC 2.3.2.2
   hypoglycin A + glutathione <-> hypoglycin B + L-cysteinylglycine  (intracellular)
   Genes: MetaCyc_GCY3_3128_MONOMER

724. MNXR21811_i, EC 1.8.99.1
   3 H2O + [DsrC] persulfide <-> HSO(3)(-) + a DsrC protein with an intramolecular disulfide bond  (intracellular)

725. MNXR23192_i
   H(+) + HSO(3)(-) <-> HSO(3)(-)  (intracellular)

726. 3-isopropylmalate dehydratase, EC 4.2.1.33
   (2S)-2-isopropylmalate(2-) <-> (2R,3S)-3-isopropylmalate(2-)  (intracellular)
   Genes: Ava_3967 or Ava_3966 or MetaCyc_GCY3_4014_MONOMER or MetaCyc_GCY3_4015_MONOMER
   KEGG R10170

727. MNXR8754_i, EC 5.1.3.3, 5.1.3.-
   beta-D-galactose <-> alpha-D-galactose  (intracellular)
   Genes: MetaCyc_GCY3_4327_MONOMER

728. MNXR20373_i, EC 2.7.1.6
   H(+) + alpha-D-galactose 1-phosphate(2-) + ADP <-> ATP + alpha-D-galactose  (intracellular)

729. MNXR21218_i, EC 1.11.2.-
   H2O + phenoxy radical VI <-> 2 H(+) + phenoxy radical VII + hydrogen peroxide  (intracellular)
   Genes: MetaCyc_GCY3_4245_MONOMER

730. MNXR11325_i, EC 2.7.8.26
   H(+) + GMP(3-) + adenosylcobalamin 5'-phosphate <-> adenosylcobinamide-GDP + alpha-ribazole 5'-phosphate(2-)  (intracellular)
   Genes: MetaCyc_GCY3_2858_MONOMER

731. MNXR21219_i, EC 1.11.2.-
   H2O + phenoxy radical VI <-> phenoxy radical VIII + hydrogen peroxide  (intracellular)
   Genes: MetaCyc_GCY3_4245_MONOMER

732. MNXR19579_i, EC 2.7.13.3
   H(+) + a protein N-phospho-L-histidine + ADP <-> ATP + a [protein]-L-histidine  (intracellular)
   Genes: MetaCyc_GCY3_5162_MONOMER or MetaCyc_GCY3_503_MONOMER or MetaCyc_GCY3_804_MONOMER or MetaCyc_GCY3_807_MONOMER or MetaCyc_GCY3_883_MONOMER or MetaCyc_GCY3_1033_MONOMER or MetaCyc_GCY3_1149_MONOMER or MetaCyc_GCY3_1161_MONOMER or MetaCyc_GCY3_1188_MONOMER or MetaCyc_GCY3_1737_MONOMER or MetaCyc_GCY3_2175_MONOMER or MetaCyc_GCY3_3046_MONOMER or MetaCyc_GCY3_3250_MONOMER or MetaCyc_GCY3_3412_MONOMER or MetaCyc_GCY3_3572_MONOMER or MetaCyc_GCY3_3767_MONOMER or MetaCyc_GCY3_4134_MONOMER

733. MNXR19906_i, EC 3.4.21.88
   cleaved repressor LexA <-> repressor LexA  (intracellular)
   Genes: MetaCyc_GCY3_2222_MONOMER

734. MNXR56429_i, EC 3.1.3.3
   H(+) + serine zwitterion + phosphate <-> H(+) + O-phosphonatooxyserine(2-) + H2O  (intracellular)
   Genes: MetaCyc_GCY3_279_MONOMER or MetaCyc_GCY3_1583_MONOMER or MetaCyc_GCY3_3769_MONOMER

735. MNXR19900_i, EC 3.4.21.75
   a mature protein <-> a protein precursor  (intracellular)
   Genes: MetaCyc_GCY3_2163_MONOMER

736. MNXR24685_i, EC 5.3.3.1
   progesterone <-> pregn-5-ene-3,20-dione  (intracellular)
   Genes: MetaCyc_GCY3_2255_MONOMER or MetaCyc_GCY3_3891_MONOMER

737. MNXR24683_i, EC 5.3.3.1
   17alpha-hydroxyprogesterone <-> 17alpha-hydroxypregn-5-ene-3,20-dione  (intracellular)
   Genes: MetaCyc_GCY3_2255_MONOMER or MetaCyc_GCY3_3891_MONOMER

738. MNXR22368_i, EC 5.3.3.1
   3-oxo-24-ethyl-cholest-5-ene <-> 3-oxo-24-ethyl-cholest-4-ene  (intracellular)
   Genes: MetaCyc_GCY3_2255_MONOMER or MetaCyc_GCY3_3891_MONOMER

739. MNXR22310_i, EC 5.3.3.1
   cholest-4-en-3-one <-> cholest-5-en-3-one  (intracellular)
   Genes: MetaCyc_GCY3_2255_MONOMER or MetaCyc_GCY3_3891_MONOMER

740. RXN-14006
   S-methyl-5-thio-D-ribulose 1-phosphate(2-) <-> 1-methylthio-xylulose 5-phosphate: C6H11O7PS  (intracellular)

741. MNXR64183_i, EC 5.3.3.1
   3-oxo-Delta(4)-steroid <-> a 3-oxo-δ5-steroid  (intracellular)
   Genes: MetaCyc_GCY3_2255_MONOMER or MetaCyc_GCY3_3891_MONOMER

742. MNXR63873_i, EC 2.7.7.-
   single-stranded DNA <-> a short RNA Segment  (intracellular)
   Genes: MetaCyc_GCY3_3837_MONOMER

743. MNXR2316_i, EC 6.3.3.2
   (6R)-5,10-methenyltetrahydrofolate + ADP + phosphate <-> (6S)-5-formyltetrahydrofolate(2-) + ATP  (intracellular)
   Genes: MetaCyc_GCY3_2118_MONOMER

744. MNXR19297_i, EC 1.5.99.9
   H(+) + an oxidized factor F420 + 5,10-methylenetetrahydromethanopterin(3-) <-> a reduced cofactor F420 + 5,10-(methanylylidene)tetrahydromethanopterin(2-)  (intracellular)

745. beta-Lactamhydrolase, EC 3.5.2.6
   beta-lactam + H2O <-> a substituted β-amino acid  (intracellular)
   Genes: MetaCyc_GCY3_1537_MONOMER or MetaCyc_GCY3_414_MONOMER or MetaCyc_GCY3_1422_MONOMER or MetaCyc_GCY3_2115_MONOMER
   KEGG R03743

746. MNXR54908_i
   H(+) + (S)-lactate + GTP <-> H(+) + (2S)-2-phospholactate + GDP(2-)  (intracellular)

747. MNXR61585_i, EC 2.4.1.57
   H(+) + 1-phosphatidyl-myo-inositol 2-mannose + GDP(2-) <-> a 1-phosphatidyl-1D-myo-inositol + GDP-alpha-D-mannose  (intracellular)
   Genes: MetaCyc_GCY3_441_MONOMER or MetaCyc_GCY3_852_MONOMER or MetaCyc_GCY3_863_MONOMER or MetaCyc_GCY3_2462_MONOMER or MetaCyc_GCY3_2613_MONOMER or MetaCyc_GCY3_3491_MONOMER or MetaCyc_GCY3_3615_MONOMER or MetaCyc_GCY3_3618_MONOMER or MetaCyc_GCY3_4903_MONOMER or MetaCyc_GCY3_5123_MONOMER

748. MNXR61591_i, EC 2.4.1.83
   H(+) + a dolichyl phosphate + GDP-alpha-D-mannose <-> GDP(2-) + a dolichyl β-D-mannosyl phosphate  (intracellular)
   Genes: MetaCyc_GCY3_22_MONOMER or MetaCyc_GCY3_782_MONOMER or MetaCyc_GCY3_1529_MONOMER or MetaCyc_GCY3_2373_MONOMER or MetaCyc_GCY3_3395_MONOMER or MetaCyc_GCY3_3441_MONOMER

749. MNXR61518_i, EC 2.4.1.109
   a dolichyl β-D-mannosyl phosphate + protein polypeptide chain <-> a dolichyl phosphate + an O-D-mannosyl-protein  (intracellular)
   Genes: MetaCyc_GCY3_3893_MONOMER

750. MNXR55552_i, EC 2.7.6.5
   H(+) + guanosine 3',5'-bis(diphosphate) + AMP <-> ATP + GDP(2-)  (intracellular)
   Genes: MetaCyc_GCY3_2013_MONOMER or MetaCyc_GCY3_5052_MONOMER

751. MNXR63988_i, EC 1.17.4.-
   H2O + dGDP + an oxidized NrdH glutaredoxin-like protein <-> GDP(2-) + a reduced NrdH glutaredoxin-like protein  (intracellular)

752. MNXR62119_i, EC 1.17.4.-
   CDP + an oxidized NrdH glutaredoxin-like protein <-> H2O + dCDP + a reduced NrdH glutaredoxin-like protein  (intracellular)

753. MNXR63986_i, EC 1.17.4.-
   UDP + a reduced NrdH glutaredoxin-like protein <-> H2O + dUDP + an oxidized NrdH glutaredoxin-like protein  (intracellular)

754. MNXR63987_i, EC 1.17.4.-
   H2O + dADP + an oxidized NrdH glutaredoxin-like protein <-> ADP + a reduced NrdH glutaredoxin-like protein  (intracellular)

755. MNXR37147_i, EC 3.8.1.3
   glycolate + halide <-> a haloacetate + H2O  (intracellular)
   Genes: MetaCyc_GCY3_2673_MONOMER or MetaCyc_GCY3_2718_MONOMER

756. R02857, EC 3.8.1.3
   H(+) + glycolate + fluoride <-> fluoroacetate + H2O  (intracellular)
   Genes: MetaCyc_GCY3_2673_MONOMER or MetaCyc_GCY3_2718_MONOMER
   KEGG R02857

757. MNXR61838_i, EC 5.99.1.3
   ATP + double-stranded DNA <-> a negatively supercoiled DNA + ADP + phosphate  (intracellular)
   Genes: MetaCyc_GCY3_2546_MONOMER or MetaCyc_GCY3_2889_MONOMER or MetaCyc_GCY3_4523_MONOMER

758. MNXR20040_i, EC 5.99.1.2
   a negatively supercoiled DNA <-> a relaxed DNA  (intracellular)
   Genes: MetaCyc_GCY3_30_MONOMER or MetaCyc_GCY3_3831_MONOMER

759. MNXR61873_i, EC 3.1.1.29
   H2O + N-substituted aminoacyl-tRNA <-> an N-substituted amino acid + polynucleotide  (intracellular)
   Genes: MetaCyc_GCY3_4506_MONOMER

760. L-Leucyl-tRNA:protein leucyltransferase, EC 2.3.2.6
   Leu-tRNA(Leu) + protein polypeptide chain <-> L-leucyl-protein + polynucleotide  (intracellular)
   Genes: MetaCyc_GCY3_1752_MONOMER
   KEGG R03813

761. MNXR61669_i, EC 3.1.31.1
   H2O + polynucleotide <-> a 3' phosphooligonucleotide + nucleoside 3'-phosphate  (intracellular)
   Genes: MetaCyc_GCY3_993_MONOMER or MetaCyc_GCY3_2810_MONOMER or MetaCyc_GCY3_5424_MONOMER

762. MNXR62606_i, EC 3.1.1.29
   H2O + Asn-tRNA(Asn) <-> 2 H(+) + L-asparagine zwitterion + tRNA(Asn)  (intracellular)
   Genes: MetaCyc_GCY3_4506_MONOMER

763. MNXR62102_i, EC 2.5.1.17
   ATP + cob(I)yrinate a,c-diamide <-> adenosylcob(III)yrinate a,c-diamide + triphosphate(4-)  (intracellular)
   Genes: MetaCyc_GCY3_1917_MONOMER or MetaCyc_GCY3_2702_MONOMER

764. MNXR20621_i, EC 1.11.1.7
   2 H2O + 2 a phenoxyl radical of a phenolic donor <-> a phenolic donor + hydrogen peroxide  (intracellular)
   Genes: MetaCyc_GCY3_4245_MONOMER or MetaCyc_GCY3_2046_MONOMER

765. MNXR20567_i, EC 2.7.1.59
   H(+) + N-acetyl-D-glucosamine 6-phosphate + ADP <-> N-acetyl-beta-D-glucosamine + ATP  (intracellular)
   Genes: MetaCyc_GCY3_2028_MONOMER

766. MNXR63890_i, EC 3.2.1.52
   N-acetyl-beta-D-glucosamine + 1,6-anhydro-N-acetyl-beta-muramate <-> N-acetyl-β-D-glucosamine(anhydrous)-N-acetylmuramate + H2O  (intracellular)
   Genes: MetaCyc_GCY3_4909_MONOMER

767. MNXR24228_i, EC 3.5.1.28
   GlcNAc-1,6-anhMurNAc-L-Ala-γ-D-Glu-DAP-D-Ala + H2O <-> N-acetyl-β-D-glucosamine(anhydrous)-N-acetylmuramate + L-alanyl-gamma-D-glutamyl-meso-diaminopimelate-D-alanine  (intracellular)
   Genes: MetaCyc_GCY3_1481_MONOMER or MetaCyc_GCY3_1482_MONOMER or MetaCyc_GCY3_2295_MONOMER

768. MNXR5372_i, EC 2.7.1.17
   H(+) + D-xylulose 5-phosphate(2-) + ADP <-> ATP + D-xylulose  (intracellular)
   Genes: MetaCyc_GCY3_2027_MONOMER

769. MNXR32942_i, EC 5.3.1.5
   aldehydo-D-xylose <-> D-xylulose  (intracellular)

770. MNXR26369_i, EC 6.3.2.10
   H(+) + UDP-N-acetylmuramoyl-L-alanyl-gamma-D-glutamyl-L-lysyl-D-alanyl-D-alanine(3-) + ADP + phosphate <-> ATP + D-alanyl-D-alanine + UDP-N-acetylmuramoyl-L-alanyl-D-gamma-glutamyl-L-lysine(3-)  (intracellular)
   Genes: MetaCyc_GCY3_2670_MONOMER

771. ATP:1,6-anhydro-N-acetylmuramate 6-phosphotransferase, EC 2.7.1.170
   H2O + 1,6-anhydro-N-acetyl-beta-muramate + ATP <-> H(+) + N-acetyl-beta-muramate 6-phosphate + ADP  (intracellular)
   Genes: MetaCyc_GCY3_3430_MONOMER
   KEGG R09640

772. MNXR9193_i, EC 5.4.99.28
   a tRNA pseudouridine32 <-> a tRNA uridine32  (intracellular)
   Genes: MetaCyc_GCY3_2961_MONOMER

773. MNXR9197_i, EC 5.4.99.20
   a 23S rRNA pseudouridine2457 <-> a 23S rRNA uridine2457  (intracellular)
   Genes: MetaCyc_GCY3_2961_MONOMER

774. MNXR9199_i, EC 5.4.99.22
   a pseudouridine2605 in 23S rRNA <-> a 23S rRNA uridine2605  (intracellular)
   Genes: MetaCyc_GCY3_1838_MONOMER or MetaCyc_GCY3_2961_MONOMER

775. MNXR21745_i, EC 5.4.99.24
   a 23S rRNA pseudouridine955/2504/2580 <-> a 23S rRNA uridine955/2504/2580  (intracellular)
   Genes: MetaCyc_GCY3_2961_MONOMER

776. MNXR9198_i, EC 5.4.99.21
   a 23S rRNA pseudouridine2604 <-> a uridine2604 in 23S rRNA  (intracellular)
   Genes: MetaCyc_GCY3_2961_MONOMER

777. MNXR21744_i, EC 5.4.99.23
   a 23S rRNA pseudouridine1911/1915/1917 <-> a 23S rRNA uridine1911/1915/1917  (intracellular)
   Genes: MetaCyc_GCY3_2961_MONOMER

778. MNXR61929_i, EC 4.1.99.3
   cyclobutadipyrimidine <-> DNA-Adjacent-Pyrimidines  (intracellular)
   Genes: MetaCyc_GCY3_950_MONOMER or MetaCyc_GCY3_4343_MONOMER

779. MNXR20571_i, EC 5.1.3.8
   an N-acyl-D-mannosamine <-> an N-acyl-D-glucosamine  (intracellular)
   Genes: MetaCyc_GCY3_3613_MONOMER

780. MNXR19817_i, EC 3.2.2.24
   ADP-D-ribosyl-(dinitrogen reductase) <-> a dinitrogen reductase + ADP-D-ribose  (intracellular)
   Genes: MetaCyc_GCY3_5119_MONOMER

781. MNXR19703_i, EC 3.1.6.4
   H(+) + [chondroitin]-N-acetyl-galactosamine + sulfate <-> [chondroitin]-6-O-sulfo-N-acetylgalactosamine + H2O  (intracellular)
   Genes: MetaCyc_GCY3_4290_MONOMER

782. MNXR21566_i, EC 3.1.6.4
   H(+) + [keratan]-galactose + sulfate <-> [keratan]-galactose 6'-sulfate + H2O  (intracellular)
   Genes: MetaCyc_GCY3_4290_MONOMER

783. MNXR63871_i
   ADP + single-stranded DNA + phosphate <-> a supercoiled duplex DNA + ATP  (intracellular)
   Genes: MetaCyc_GCY3_1439_MONOMER or MetaCyc_GCY3_2081_MONOMER or MetaCyc_GCY3_2136_MONOMER or MetaCyc_GCY3_2729_MONOMER

784. MNXR22956_i, EC 4.2.1.17
   a cis-2-enoyl-CoA + H2O <-> a (3R)-3-hydroxyacyl-CoA  (intracellular)
   Genes: MetaCyc_GCY3_3383_MONOMER

785. MNXR64201_i, EC 4.2.1.17
   H2O + 2-methylbut-2-enoyl-CoA <-> 2-methyl-3-hydroxybutyryl-CoA  (intracellular)
   Genes: MetaCyc_GCY3_3383_MONOMER

786. RXN-13908
   10-formyltetrahydrofolate-4a-carbinolamine: C20H21N7O8 <-> q-10-formyldihydrofolate: C20H19N7O7 + H2O  (intracellular)
   Genes: MetaCyc_GCY3_2539_MONOMER

787. MNXR62029_i, EC 4.2.1.17
   H2O + methylacrylyl-CoA <-> 3-hydroxy-2-methylpropanoyl-CoA(4-)  (intracellular)
   Genes: MetaCyc_GCY3_3383_MONOMER

788. MNXR20475_i, EC 2.7.1.95
   H(+) + a kanamycin-3-phosphate + ADP <-> kanamycins + ATP  (intracellular)
   Genes: MetaCyc_GCY3_397_MONOMER or MetaCyc_GCY3_1154_MONOMER or MetaCyc_GCY3_2367_MONOMER

789. MNXR61737_i, EC 3.2.2.17
   a DNA containing pyrimidine dimer + H2O <-> a DNA containing abasic site  (intracellular)
   Genes: MetaCyc_GCY3_824_MONOMER

790. MNXR20028_i, EC 4.2.99.18
   a 3'-terminal unsaturated sugar + a 5'-phosphopolynucleotide <-> a DNA containing abasic site  (intracellular)
   Genes: MetaCyc_GCY3_1749_MONOMER

791. MNXR61727_i, EC 3.2.1.8
   H2O + a (1→4)-β-D-xylan <-> xylotetraose  (intracellular)
   Genes: MetaCyc_GCY3_1387_MONOMER

792. MNXR61705_i, EC 3.2.1.37
   H2O + xylotetraose <-> beta-D-xylose  (intracellular)

793. MNXR62226_i, EC 4.1.2.25
   glycolaldehyde + 2-amino-6-(hydroxymethyl)-7,8-dihydropteridin-4-ol <-> 7,8-dihydromonapterin  (intracellular)
   Genes: MetaCyc_GCY3_3268_MONOMER

794. MNXR24138_i, EC 4.2.99.18
   a DNA containing a apyrimidinic site <-> a damaged DNA pyrimidine  (intracellular)
   Genes: MetaCyc_GCY3_1749_MONOMER

795. MNXR24087_i, EC 3.1.3.-
   H2O + a protein L-serine phosphate <-> a [protein]-L-serine + phosphate  (intracellular)
   Genes: MetaCyc_GCY3_404_MONOMER

796. MNXR61653_i, EC 3.1.26.11
   H2O + a tRNA precursor <-> mature tRNA + a single-stranded oligoribonucleotide  (intracellular)
   Genes: MetaCyc_GCY3_2140_MONOMER or MetaCyc_GCY3_2431_MONOMER

797. MNXR24324_i, EC 3.1.13.1
   AMP + RNase II substrate with no poly-A tail <-> RNase II poly-A substrate mRNA  (intracellular)
   Genes: MetaCyc_GCY3_552_MONOMER or MetaCyc_GCY3_1336_MONOMER

798. MNXR24139_i, EC 3.2.2.23
   an AP(apurinic or apyrimidinic) site created by glycosylic bond cleavage <-> a damaged DNA (purine or pyrimidine)  (intracellular)
   Genes: MetaCyc_GCY3_1285_MONOMER

799. MNXR19561_i, EC 2.7.10.1, 2.7.10.2
   H(+) + ADP + a protein-L-tyrosine phosphate <-> ATP + a [protein]-L-tyrosine  (intracellular)
   Genes: MetaCyc_GCY3_862_MONOMER or MetaCyc_GCY3_1057_MONOMER or MetaCyc_GCY3_1128_MONOMER or MetaCyc_GCY3_1400_MONOMER or MetaCyc_GCY3_1999_MONOMER or MetaCyc_GCY3_2825_MONOMER or MetaCyc_GCY3_2943_MONOMER or MetaCyc_GCY3_3524_MONOMER or MetaCyc_GCY3_4563_MONOMER or MetaCyc_GCY3_4777_MONOMER or MetaCyc_GCY3_4908_MONOMER or MetaCyc_GCY3_4926_MONOMER

800. MNXR20666_i, EC 3.1.3.48
   H2O + a protein-L-tyrosine phosphate <-> a [protein]-L-tyrosine + phosphate  (intracellular)
   Genes: MetaCyc_GCY3_1556_MONOMER or MetaCyc_GCY3_3826_MONOMER or MetaCyc_GCY3_2350_MONOMER

801. MNXR62415_i, EC 3.2.1.52
   H2O + an N-acetyl-D-galactosalaminyl-[glycoprotein] <-> Polysaccharide + N-acetyl-beta-D-galactosamine  (intracellular)
   Genes: MetaCyc_GCY3_4909_MONOMER

802. MNXR49336_i, EC 5.2.1.8
   peptidylproline (ω = 180) <-> peptidylproline (ω = 0)  (intracellular)
   Genes: MetaCyc_GCY3_4071_MONOMER or MetaCyc_GCY3_4274_MONOMER or MetaCyc_GCY3_332_MONOMER or MetaCyc_GCY3_1254_MONOMER or MetaCyc_GCY3_2343_MONOMER

803. Feruloyl-CoA:tyramine N-(hydroxycinnamoyl)transferase, EC 2.3.1.110
   H(+) + CoA + N-feruloyltyramine <-> feruloyl-CoA + tyramine  (intracellular)
   Genes: MetaCyc_GCY3_1212_MONOMER
   KEGG R02385

804. MNXR23414_i, EC 2.3.1.110
   H(+) + CoA + p-coumaroyltyramine <-> 4-coumaroyl-CoA + tyramine  (intracellular)
   Genes: MetaCyc_GCY3_1212_MONOMER

805. MNXR23413_i, EC 2.3.1.110
   H(+) + CoA + sinapoyltyramine <-> tyramine + sinapoyl-CoA(4-)  (intracellular)
   Genes: MetaCyc_GCY3_1212_MONOMER

806. MNXR23412_i, EC 2.3.1.110
   H(+) + CoA + cinnamoyltyramine <-> tyramine + (E)-cinnamoyl-CoA(4-)  (intracellular)
   Genes: MetaCyc_GCY3_1212_MONOMER

807. UDP-N-acetyl-D-mannosamine:N-acetyl-beta-D-glucosaminyldiphosphoundecaprenol beta-1,4-N-acetylmannosaminyltransferase, EC 2.4.1.187
   H(+) + UDP + N-acetyl-beta-D-mannosaminyl-(1->4)-N-acetyl-D-glucosaminyl undecaprenyl diphosphate <-> N-acetyl-D-glucosaminyldiphospho-ditrans,octacis-undecaprenol + UDP-N-acetyl-alpha-D-mannosamine  (intracellular)
   Genes: MetaCyc_GCY3_663_MONOMER or MetaCyc_GCY3_1389_MONOMER or MetaCyc_GCY3_4906_MONOMER
   KEGG R05566, R06129

808. MNXR20312_i
   a protein with oxidized disulfide bonds <-> a protein with reduced sulfide groups  (intracellular)
   Genes: MetaCyc_GCY3_5595_MONOMER or MetaCyc_GCY3_5626_MONOMER

809. RXN-14026
   CMP + H2O <-> cytidine + phosphate  (intracellular)
   Genes: MetaCyc_GCY3_2139_MONOMER or MetaCyc_GCY3_3884_MONOMER or MetaCyc_GCY3_4044_MONOMER

810. MNXR19655_i, EC 3.1.22.4
   DNA combined with exogenous DNA to form a recombinational junction <-> resolution of recombinational junction formation of two intact strands  (intracellular)
   Genes: MetaCyc_GCY3_115_MONOMER or MetaCyc_GCY3_1019_MONOMER

811. MNXR37688_i, EC 6.2.1.26
   ADP + phosphate + 4-(2'-carboxyphenyl)-4-oxobutyryl-CoA <-> CoA + 2-succinatobenzoate + ATP  (intracellular)
   Genes: MetaCyc_GCY3_2669_MONOMER or MetaCyc_GCY3_4035_MONOMER

812. MNXR20038_i, EC 5.3.4.1
   a protein with correct disulfide bonds <-> a protein with incorrect disulfide bonds  (intracellular)
   Genes: MetaCyc_GCY3_188_MONOMER or MetaCyc_GCY3_1765_MONOMER or MetaCyc_GCY3_2687_MONOMER or MetaCyc_GCY3_3809_MONOMER or MetaCyc_GCY3_4822_MONOMER

813. MNXR63859_i, EC 3.1.11.5
   double-stranded DNA <-> a 5'-phosphooligonucleotide  (intracellular)
   Genes: MetaCyc_GCY3_5377_MONOMER

814. MNXR9339_i, EC 3.1.3.73
   H2O + adenosylcobalamin 5'-phosphate <-> adenosylcobalamin + phosphate  (intracellular)
   Genes: MetaCyc_GCY3_2200_MONOMER

815. MNXR62672_i, EC 2.3.1.176
   CoA + 3,24-dioxocholest-4-en-26-oyl-CoA <-> 3-oxochol-4-en-24-oyl-CoA + propanoyl-CoA  (intracellular)

816. cis-stilbene-oxide hydrolase, EC 3.3.2.9
   H2O + cis-stilbene oxide <-> (R,R)-hydrobenzoin  (intracellular)
   Genes: MetaCyc_GCY3_688_MONOMER or MetaCyc_GCY3_4769_MONOMER
   KEGG R07627

817. MNXR24194_i, EC 5.99.1.-
   a DNA segment <-> a DNA segment in reverse orientation  (intracellular)
   Genes: MetaCyc_GCY3_3157_MONOMER or MetaCyc_GCY3_4988_MONOMER

818. MNXR20037_i, EC 5.3.3.14
   a cis-Δ3-decenoyl-[acp] <-> a trans-Δ2-decenoyl-[acp]  (intracellular)

819. MNXR61609_i, EC 2.7.1.156
   H(+) + a purine diphosphate + adenosylcobinamide phosphate(1-) <-> a purine triphosphate + adenosylcobinamide  (intracellular)
   Genes: MetaCyc_GCY3_3920_MONOMER

820. MNXR61842_i, EC 6.3.1.10
   H(+) + adenosylcobinamide + ADP + phosphate <-> 1-amino-propan-2-ol + ATP + adenosylcobyrate  (intracellular)
   Genes: MetaCyc_GCY3_3164_MONOMER

821. MNXR36747_i, EC 1.8.98.2
   H(+) + [protein]-disulfide + peroxiredoxin-(S-hydroxycysteine) + ADP + phosphate <-> [protein]-dithiol + peroxiredoxin-(S-hydroxy-S-oxocysteine) + ATP  (intracellular)
   Genes: MetaCyc_GCY3_762_MONOMER

822. MNXR48354_i, EC 5.4.99.12
   a tRNA pseudouridine38-40 <-> a tRNA uridine38-40  (intracellular)
   Genes: MetaCyc_GCY3_720_MONOMER

823. MNXR61814_i, EC 3.4.24.75
   a fragment of peptidoglycan with cleaved pentaglycine bridge <-> a peptidoglycan with pentaglycine bridge  (intracellular)
   Genes: MetaCyc_GCY3_184_MONOMER or MetaCyc_GCY3_2438_MONOMER or MetaCyc_GCY3_3238_MONOMER or MetaCyc_GCY3_4817_MONOMER or MetaCyc_GCY3_4992_MONOMER or MetaCyc_GCY3_5695_MONOMER

824. MNXR24206_i, EC 2.7.7.-
   an insertion sequence element IS30 <-> an insertion sequence IS30 with integrated transposon  (intracellular)
   Genes: MetaCyc_GCY3_5564_MONOMER or MetaCyc_GCY3_5570_MONOMER or MetaCyc_GCY3_5571_MONOMER or MetaCyc_GCY3_5572_MONOMER or MetaCyc_GCY3_5613_MONOMER or MetaCyc_GCY3_5644_MONOMER or MetaCyc_GCY3_5652_MONOMER or MetaCyc_GCY3_5653_MONOMER or MetaCyc_GCY3_5654_MONOMER or MetaCyc_GCY3_5206_MONOMER or MetaCyc_GCY3_5207_MONOMER or MetaCyc_GCY3_5256_MONOMER or MetaCyc_GCY3_5375_MONOMER or MetaCyc_GCY3_5376_MONOMER or MetaCyc_GCY3_234_MONOMER or MetaCyc_GCY3_805_MONOMER or MetaCyc_GCY3_1030_MONOMER or MetaCyc_GCY3_1378_MONOMER or MetaCyc_GCY3_1456_MONOMER or MetaCyc_GCY3_2208_MONOMER or MetaCyc_GCY3_2397_MONOMER or MetaCyc_GCY3_2398_MONOMER or MetaCyc_GCY3_2399_MONOMER or MetaCyc_GCY3_2515_MONOMER or MetaCyc_GCY3_2674_MONOMER or MetaCyc_GCY3_2787_MONOMER or MetaCyc_GCY3_3006_MONOMER or MetaCyc_GCY3_3361_MONOMER or MetaCyc_GCY3_3847_MONOMER or MetaCyc_GCY3_4173_MONOMER or MetaCyc_GCY3_4175_MONOMER or MetaCyc_GCY3_4581_MONOMER or MetaCyc_GCY3_4627_MONOMER

825. MNXR49662_i, EC 3.2.1.4
   cellodextrin <-> cellulose + H2O  (intracellular)
   Genes: MetaCyc_GCY3_383_MONOMER or MetaCyc_GCY3_3072_MONOMER or MetaCyc_GCY3_4369_MONOMER or MetaCyc_GCY3_4619_MONOMER

826. MNXR61899_i, EC 2.4.1.12
   cellulose + UDP <-> cellulose + UDP-D-glucose(2-)  (intracellular)
   Genes: MetaCyc_GCY3_1585_MONOMER

827. MNXR22022_i, EC 3.1.1.1
   H2O + benzyl-6-hydroxy-2-cyclohexene-on-oyl <-> H(+) + benzyl alcohol + 6-hydroxy-2-cyclohexen-one-carboxylate  (intracellular)
   Genes: MetaCyc_GCY3_4192_MONOMER or MetaCyc_GCY3_1099_MONOMER or MetaCyc_GCY3_3861_MONOMER

828. MNXR22021_i, EC 3.1.1.1
   H2O + salicyl-6-hydroxy-2-cyclohexene-on-oyl <-> H(+) + salicyl alcohol + 6-hydroxy-2-cyclohexen-one-carboxylate  (intracellular)
   Genes: MetaCyc_GCY3_4192_MONOMER or MetaCyc_GCY3_1099_MONOMER or MetaCyc_GCY3_3861_MONOMER

829. MNXR62209_i, EC 3.1.1.1
   H2O + methyl (-)-jasmonate <-> H(+) + methanol + jasmonate  (intracellular)
   Genes: MetaCyc_GCY3_4192_MONOMER or MetaCyc_GCY3_1099_MONOMER or MetaCyc_GCY3_3861_MONOMER

830. MNXR24752_i, EC 3.1.1.1
   H(+) + methanol + salicylate <-> methyl salicylate + H2O  (intracellular)
   Genes: MetaCyc_GCY3_4192_MONOMER or MetaCyc_GCY3_1099_MONOMER or MetaCyc_GCY3_3861_MONOMER

831. MNXR24190_i, EC 6.5.1.-
   a 3' half-tRNA molecule with a hydroxyl on its 5' end <-> a ligated tRNA  (intracellular)
   Genes: MetaCyc_GCY3_4477_MONOMER

832. ATP:myosin-light-chain O-phosphotransferase, EC 2.7.11.18
   H(+) + ATP + myosin light-chain <-> ADP + myosin light-chain phosphate  (intracellular)
   Genes: MetaCyc_GCY3_2880_MONOMER
   KEGG R03150

833. BIOMASS_REACTION
   glycine + L-tyrosine zwitterion + L-aspartate(1-) + L-lysinium(1+) + L-threonine zwitterion + L-isoleucine zwitterion + L-leucine zwitterion + L-valine zwitterion + L-argininium(1+) + L-asparagine zwitterion + glutamate(1-) + L-glutamine zwitterion + L-proline + L-histidine zwitterion + L-alanine zwitterion + L-serine + L-cysteine zwitterion + L-methionine zwitterion + L-phenylalanine + L-tryptophan zwitterion + AMP + GMP(3-) + CMP + UMP(2-) + dAMP + dGMP(2-) + dCMP(2-) + dTMP + glycogen + ATP -> ADP + phosphate + biomass  (biomass)

834. MNXR19827_i, EC 3.4.11.-, 3.4.11.2, 3.4.21.-
   polypeptide <-> 2 polypeptide  (intracellular)
   Genes: MetaCyc_GCY3_317_MONOMER

835. MNXR63593_i, EC 1.11.1.7
   hydrogen peroxide + 2 Betanidin <-> betanidin quinone + 2 H2O + Betanidin  (intracellular)
   Genes: MetaCyc_GCY3_4245_MONOMER or MetaCyc_GCY3_2046_MONOMER

836. ATP:protein phosphotransferase, EC 2.7.1.13, 2.7.11.1, 2.7.11.10, 2.7.11.11, 2.7.11.12, 2.7.11.13, 2.7.11.17, 2.7.11.21, 2.7.11.22, 2.7.11.24, 2.7.11.25, 2.7.11.30, 2.7.11.8, 2.7.11.9, 2.7.12.1, 2.7.12.2
   ATP + protein polypeptide chain <-> a phosphoprotein + ADP  (intracellular)
   Genes: MetaCyc_GCY3_12_MONOMER or MetaCyc_GCY3_83_MONOMER or MetaCyc_GCY3_84_MONOMER or MetaCyc_GCY3_153_MONOMER or MetaCyc_GCY3_220_MONOMER or MetaCyc_GCY3_221_MONOMER or MetaCyc_GCY3_354_MONOMER or MetaCyc_GCY3_436_MONOMER or MetaCyc_GCY3_766_MONOMER or MetaCyc_GCY3_1165_MONOMER or MetaCyc_GCY3_1569_MONOMER or MetaCyc_GCY3_1609_MONOMER or MetaCyc_GCY3_1717_MONOMER or MetaCyc_GCY3_1834_MONOMER or MetaCyc_GCY3_2015_MONOMER or MetaCyc_GCY3_2107_MONOMER or MetaCyc_GCY3_2132_MONOMER or MetaCyc_GCY3_2548_MONOMER or MetaCyc_GCY3_2558_MONOMER or MetaCyc_GCY3_2717_MONOMER or MetaCyc_GCY3_2837_MONOMER or MetaCyc_GCY3_2843_MONOMER or MetaCyc_GCY3_2886_MONOMER or MetaCyc_GCY3_3026_MONOMER or MetaCyc_GCY3_3027_MONOMER or MetaCyc_GCY3_3073_MONOMER or MetaCyc_GCY3_3352_MONOMER or MetaCyc_GCY3_3354_MONOMER or MetaCyc_GCY3_3428_MONOMER or MetaCyc_GCY3_3581_MONOMER or MetaCyc_GCY3_3630_MONOMER or MetaCyc_GCY3_3642_MONOMER or MetaCyc_GCY3_3915_MONOMER or MetaCyc_GCY3_4043_MONOMER or MetaCyc_GCY3_4154_MONOMER or MetaCyc_GCY3_4447_MONOMER or MetaCyc_GCY3_4564_MONOMER or MetaCyc_GCY3_4742_MONOMER or MetaCyc_GCY3_4825_MONOMER or MetaCyc_GCY3_4917_MONOMER or MetaCyc_GCY3_4925_MONOMER or MetaCyc_GCY3_4986_MONOMER or MetaCyc_GCY3_5120_MONOMER or MetaCyc_GCY3_5813_MONOMER or MetaCyc_GCY3_5336_MONOMER or MetaCyc_GCY3_5601_MONOMER or MetaCyc_GCY3_63_MONOMER or MetaCyc_GCY3_4549_MONOMER
   KEGG R00162

837. Phosphoprotein phosphohydrolase, EC 3.1.3.16
   H2O + a phosphoprotein <-> protein polypeptide chain + phosphate  (intracellular)
   Genes: MetaCyc_GCY3_1556_MONOMER or MetaCyc_GCY3_305_MONOMER or MetaCyc_GCY3_355_MONOMER or MetaCyc_GCY3_3426_MONOMER or MetaCyc_GCY3_5783_MONOMER
   KEGG R00164